# Platelet activation - Ovis aries (sheep)
KEGG pathway oas04611
Organism: Ovis aries (sheep) (Eukaryotes > Animals > Mammals > Artiodactyla)
Genes are placed on KEGG's reference pathway by orthology. The organism may not use every step.
Class: Organismal Systems > Immune system

Platelets play a key and beneficial role for primary hemostasis on the disruption of the integrity of vessel wall. Platelet adhesion and activation at sites of vascular wall injury is initiated by adhesion to adhesive macromolecules, such as collagen and von Willebrand factor (vWF), or by soluble platelet agonists, such as ADP, thrombin, and thromboxane A2. Different receptors are stimulated by various agonists, almost converging in increasing intracellular Ca2+ concentration that stimulate platelet shape change and granule secretion and ultimately induce the "inside-out" signaling process leading to activation of the ligand-binding function of integrin alpha IIb beta 3. Binding of alpha IIb beta 3 to its ligands, mainly fibrinogen, mediates platelet adhesion and aggregation and triggers "outside-in" signaling, resulting in platelet spreading, additional granule secretion, stabilization of platelet adhesion and aggregation, and clot retraction.

## Interactions and regulation (reference wiring, genes placed by orthology)
  Thromboxane A2 activates TBXA2R.
  TBXA2R activates GNA13 and GNAQ.
  GNA13 activates ARHGEF1/ARHGEF12.
  ARHGEF1/ARHGEF12 activates RHOA/101106246 [RHOA]/114116812 [RHOA].
  RHOA/101106246 [RHOA]/114116812 [RHOA] activates ROCK1/ROCK2.
  ROCK1/ROCK2 activates PPP1CC group (PPP1CC, PPP1CA, PPP1CB, PPP1R12A) by phosphorylation.
  PPP1CC group activates MRCL3/101105123 [MYL12]/101118735 [MYL12] by dephosphorylation.
  GNAQ activates PLCB1 group (PLCB1, PLCB4, PLCB2, PLCB3).
  PLCB1 group activates D-myo-Inositol 1,4,5-trisphosphate and Diacylglycerol.
  D-myo-Inositol 1,4,5-trisphosphate activates ITPR1/ITPR2/ITPR3.
  Diacylglycerol activates PRKCZ/PRKCI and RASGRP1/RASGRP2.
  RASGRP1/RASGRP2 activates RAP1A/RAP1B/114113232 [RAP1B].
  RASGRP1/RASGRP2 indirectly activates PLA2G4A group (PLA2G4A, PLA2G4B, PLA2G4E, PLA2G4D, PLA2G4F).
  RAP1A/RAP1B/114113232 [RAP1B] activates APBB1IP.
  APBB1IP activates TLN2/TLN1.
  TLN2/TLN1 activates ITGA2B/ITGB3.
  ITGA2B/ITGB3 activates GNA13.
  ITGA2B/ITGB3 binds FGA/FGB/FGG.
  GNA13 activates SRC.
  SRC activates ARHGAP35 by phosphorylation.
  SRC activates 101106730 [FCGR2A].
  ARHGAP35 inhibits RHOA/101106246 [RHOA]/114116812 [RHOA].
  101106730 [FCGR2A] activates SYK.
  SYK activates PLCG2.
  PLCG2 activates D-myo-Inositol 1,4,5-trisphosphate and Diacylglycerol.
  PLA2G4A group activates Arachidonate.
  PRKCZ/PRKCI activates RAP1A/RAP1B/114113232 [RAP1B].
  F2 activates F2R/F2RL3.
  F2R/F2RL3 activates GNA13 and GNAQ.
  ATP activates P2RX1.
  STIM1 indirectly activates 101102013 [ORAI1].
  ADP activates P2RX1, P2RY1 and P2RY12.
  P2RY1 activates GNAQ.
  P2RY12 activates GNAI2/GNAI3/GNAI1.
  GNAI2/GNAI3/GNAI1 activates PIK3CG/PIK3R6/PIK3R5.
  GNAI2/GNAI3/GNAI1 inhibits ADCY1 group (ADCY1, ADCY2, ADCY3, ADCY4, ADCY5, ADCY6, ADCY7, ADCY8, ADCY9).
  ADCY1 group activates 3',5'-Cyclic AMP.
  3',5'-Cyclic AMP inhibits ITPR1/ITPR2/ITPR3.
  3',5'-Cyclic AMP activates PRKACB/PRKACA.
  PRKACB/PRKACA activates VASP by phosphorylation.
  VASP activates ACTB/ACTG1.
  ACTB/ACTG1 activates ITGA2B/ITGB3.
  Calcium cation activates MYLK2 group (MYLK2, MYLK3, MYLK4, MYLK) and RASGRP1/RASGRP2.
  MYLK2 group activates MRCL3/101105123 [MYL12]/101118735 [MYL12] by phosphorylation.
  FERMT3 activates ITGA2B/ITGB3.
  COL1A1/COL1A2/COL3A1 activates GP6 and ITGA2/ITGB1.
  GP6 binds LYN, FYN and FCER1G.
  FCER1G binds SYK.
  FCER1G activates PIK3CB group (PIK3CB, PIK3CA, PIK3CD, PIK3R2, PIK3R1, PIK3R3).
  PIK3CB group indirectly activates the complex of LCP2 + BTK + PLCG2 and AKT1/AKT3/AKT2.
  AKT1/AKT3/AKT2 activates NOS3 by phosphorylation.
  NOS3 activates Nitric oxide.
  Nitric oxide activates GUCY1A2 group (GUCY1A2, GUCY1A1, GUCY1B1, 101106088 [GUCY1B]).
  GUCY1A2 group activates 3',5'-Cyclic GMP.
  3',5'-Cyclic GMP activates PRKG1/PRKG2.
  PRKG1/PRKG2 activates MAPK13 group (MAPK13, MAPK14, MAPK12, MAPK11).
  MAPK13 group activates MAPK1/MAPK3.
  MAPK1/MAPK3 indirectly activates PLA2G4A group.
  FYN activates FCER1G by phosphorylation.
  LYN activates FCER1G by phosphorylation.
  ITGA2/ITGB1 activates PIK3CB group.
  Prostaglandin I2 activates PTGIR.
  PTGIR activates GNAS/101102411 [GNAS].
  GNAS/101102411 [GNAS] activates ADCY1 group.
  Phosphatidylinositol-3,4,5-trisphosphate activates RASGRP1/RASGRP2 and AKT1/AKT3/AKT2.
  ADAMTS13 inhibits VWF.
  VWF activates the complex of GP1BA + GP1BB + GP9 + GP5.
  The complex of GP1BA + GP1BB + GP9 + GP5 binds LYN.
  The complex of GP1BA + GP1BB + GP9 + GP5 activates PIK3CB group.
  PTGS1 activates Prostaglandin H2 and Prostaglandin G2.
  TBXAS1 activates Thromboxane A2.

## Genes
  PTGS1 (443551): prostaglandin G/H synthase 1 precursor [K00509; EC 1.14.99.1]
  MYLK2 (101111897): myosin light chain kinase 2, skeletal/cardiac muscle [K00907; EC 2.7.11.18]
  MYLK3 (101113784): myosin light chain kinase 3 isoform X2 [K00907; EC 2.7.11.18]
  MYLK4 (105603910): myosin light chain kinase family member 4 isoform X1 [K00907; EC 2.7.11.18]
  MYLK (443334): myosin light chain kinase, smooth muscle isoform X2 [K00907; EC 2.7.11.18]
  PIK3CB (101109759): phosphatidylinositol 4,5-bisphosphate 3-kinase catalytic subunit beta isoform [K00922; EC 2.7.1.153]
  PIK3CA (101110015): phosphatidylinositol 4,5-bisphosphate 3-kinase catalytic subunit alpha isoform [K00922; EC 2.7.1.153]
  PIK3CD (101117348): phosphatidylinositol 4,5-bisphosphate 3-kinase catalytic subunit delta isoform isoform X3 [K00922; EC 2.7.1.153]
  F2 (100307041): prothrombin precursor [K01313; EC 3.4.21.5]
  TBXAS1 (101111361): thromboxane-A synthase isoform X1 [K01832; EC 5.3.99.5]
  PIK3R2 (101111546): phosphatidylinositol 3-kinase regulatory subunit beta isoform X2 [K02649]
  PIK3R1 (101121455): phosphatidylinositol 3-kinase regulatory subunit alpha isoform X3 [K02649]
  PIK3R3 (101123247): phosphatidylinositol 3-kinase regulatory subunit gamma isoform X1 [K02649]
  VWF (101110931): von Willebrand factor [K03900]
  FGA (101102090): fibrinogen alpha chain [K03903]
  FGB (101102336): fibrinogen beta chain [K03904]
  FGG (101123664): fibrinogen gamma chain isoform X2 [K03905]
  F2R (101105757): proteinase-activated receptor 1 isoform X1 [K03914]
  F2RL3 (101114699): proteinase-activated receptor 4 [K04236]
  PTGIR (101121448): prostacyclin receptor [K04263]
  TBXA2R (101116048): thromboxane A2 receptor [K04264]
  P2RY1 (101114407): P2Y purinoceptor 1 [K04270]
  P2RY12 (101117897): P2Y purinoceptor 12 [K04298]
  PRKACB (101108785): cAMP-dependent protein kinase catalytic subunit beta isoform X1 [K04345; EC 2.7.11.11]
  PRKACA (443094): cAMP-dependent protein kinase catalytic subunit alpha [K04345; EC 2.7.11.11]
  RASGRP1 (101105504): RAS guanyl-releasing protein 1 isoform X1 [K04350]
  RAP1A (101115080): ras-related protein Rap-1A [K04353]
  MAPK1 (101115485): mitogen-activated protein kinase 1 isoform X2 [K04371; EC 2.7.11.24]
  MAPK3 (101123008): mitogen-activated protein kinase 3 [K04371; EC 2.7.11.24]
  MAPK13 (100194428): mitogen-activated protein kinase 13 [K04441; EC 2.7.11.24]
  MAPK14 (100217411): mitogen-activated protein kinase 14 [K04441; EC 2.7.11.24]
  MAPK12 (101115956): mitogen-activated protein kinase 12 isoform X1 [K04441; EC 2.7.11.24]
  MAPK11 (101116223): mitogen-activated protein kinase 11 isoform X2 [K04441; EC 2.7.11.24]
  AKT1 (100294652): RAC-alpha serine/threonine-protein kinase [K04456; EC 2.7.11.1]
  AKT3 (101118462): RAC-gamma serine/threonine-protein kinase isoform X2 [K04456; EC 2.7.11.1]
  AKT2 (101119242): RAC-beta serine/threonine-protein kinase [K04456; EC 2.7.11.1]
  RHOA (100302078): transforming protein RhoA [K04513]
  101106246: transforming protein RhoA [K04513]
  114116812: transforming protein RhoA-like [K04513]
  ROCK1 (101102442): rho-associated protein kinase 1 isoform X1 [K04514; EC 2.7.11.39]
  GNAI2 (100302341): guanine nucleotide-binding protein G(i) subunit alpha-2 [K04630]
  GNAI3 (101103693): guanine nucleotide-binding protein G(i) subunit alpha-3 [K04630]
  GNAI1 (101116393): guanine nucleotide-binding protein G(i) subunit alpha-1 [K04630]
  101102411: neuroendocrine secretory protein 55 [K04632]
  GNAS (101115640): guanine nucleotide-binding protein G(s) subunit alpha isoforms short isoform X5 [K04632]
  GNAQ (101112295): guanine nucleotide-binding protein G(q) subunit alpha [K04634]
  GNA13 (101117003): guanine nucleotide-binding protein subunit alpha-13 [K04639]
  ITPR1 (101108864): inositol 1,4,5-trisphosphate receptor type 1 isoform X4 [K04958]
  ITPR2 (101113317): inositol 1,4,5-trisphosphate receptor type 2 isoform X2 [K04959]
  ITPR3 (114109674): inositol 1,4,5-trisphosphate receptor type 3 isoform X2 [K04960]
  P2RX1 (101101902): P2X purinoceptor 1 isoform X1 [K05215]
  ACTB (443052): actin, cytoplasmic 1 [K05692]
  ACTG1 (443340): actin, cytoplasmic 2 [K05692]
  FYN (101109363): tyrosine-protein kinase Fyn isoform X1 [K05703; EC 2.7.10.2]
  SRC (101103084): proto-oncogene tyrosine-protein kinase Src isoform X1 [K05704; EC 2.7.10.2]
  ITGB1 (443141): integrin beta-1 precursor [K05719]
  ARHGAP35 (101117354): rho GTPase-activating protein 35 isoform X1 [K05732]
  LYN (100302103): tyrosine-protein kinase Lyn [K05854; EC 2.7.10.2]
  SYK (101105303): tyrosine-protein kinase SYK isoform X1 [K05855; EC 2.7.10.2]
  PLCB1 (101103585): 1-phosphatidylinositol 4,5-bisphosphate phosphodiesterase beta-1 isoform X1 [K05858; EC 3.1.4.11]
  PLCB4 (101106864): 1-phosphatidylinositol 4,5-bisphosphate phosphodiesterase beta-4 isoform X9 [K05858; EC 3.1.4.11]
  PLCB2 (101113074): 1-phosphatidylinositol 4,5-bisphosphate phosphodiesterase beta-2 isoform X1 [K05858; EC 3.1.4.11]
  PLCB3 (101116105): 1-phosphatidylinositol 4,5-bisphosphate phosphodiesterase beta-3 [K05858; EC 3.1.4.11]
  PLCG2 (101122126): 1-phosphatidylinositol 4,5-bisphosphate phosphodiesterase gamma-2 isoform X1 [K05859; EC 3.1.4.11]
  PRKCI (101118322): protein kinase C iota type isoform X1 [K06069; EC 2.7.11.13]
  COL1A1 (443483): collagen alpha-1(I) chain [K06236]
  COL1A2 (443512): collagen alpha-2(I) chain [K06236]
  GP5 (101103118): platelet glycoprotein V [K06260]
  GP1BA (101109891): platelet glycoprotein Ib alpha chain [K06261]
  GP1BB (121816899): platelet glycoprotein Ib beta chain [K06262]
  GP9 (114109356): platelet glycoprotein IX [K06263]
  GP6 (101123066): platelet glycoprotein VI isoform X1 [K06264]
  PPP1CC (101106284): serine/threonine-protein phosphatase PP1-gamma catalytic subunit [K06269; EC 3.1.3.16]
  PPP1CA (101119264): serine/threonine-protein phosphatase PP1-alpha catalytic subunit [K06269; EC 3.1.3.16]
  PPP1CB (101123197): serine/threonine-protein phosphatase PP1-beta catalytic subunit [K06269; EC 3.1.3.16]
  PPP1R12A (641303): protein phosphatase 1 regulatory subunit 12A isoform X5 [K06270]
  TLN2 (101112735): talin-2 isoform X1 [K06271]
  TLN1 (101114674): talin-1 isoform X2 [K06271]
  VASP (101113616): vasodilator-stimulated phosphoprotein isoform X1 [K06274]
  101106730: low affinity immunoglobulin gamma Fc region receptor II-like isoform X3 [K06472]
  ITGA2B (101115719): integrin alpha-IIb isoform X2 [K06476]
  ITGA2 (101119848): integrin alpha-2 [K06481]
  ITGB3 (100423047): integrin beta-3 isoform X2 [K06493]
  LCP2 (101105277): lymphocyte cytosolic protein 2 isoform X2 [K07361]
  BTK (101105725): tyrosine-protein kinase BTK isoform X2 [K07370; EC 2.7.10.2]
  PRKG1 (443010): cGMP-dependent protein kinase 1 isoform X2 [K07376; EC 2.7.11.12]
  ARHGEF12 (101117190): rho guanine nucleotide exchange factor 12 isoform X2 [K07532]
  RAP1B (101106317): ras-related protein Rap-1b [K07836]
  114113232: ras-related protein Rap-1b [K07836]
  FCER1G (443204): high affinity immunoglobulin epsilon receptor subunit gamma isoform X2 [K07983]
  ADCY1 (101117327): adenylate cyclase type 1 isoform X1 [K08041; EC 4.6.1.1]
  ADCY2 (101102089): adenylate cyclase type 2 [K08042; EC 4.6.1.1]
  ADCY3 (101108203): adenylate cyclase type 3 isoform X1 [K08043; EC 4.6.1.1]
  ADCY4 (101119139): adenylate cyclase type 4 isoform X1 [K08044; EC 4.6.1.1]
  ADCY5 (105602258): adenylate cyclase type 5 [K08045; EC 4.6.1.1]
  ADCY6 (101105735): adenylate cyclase type 6 isoform X2 [K08046; EC 4.6.1.1]
  ADCY7 (101112667): adenylate cyclase type 7 isoform X7 [K08047; EC 4.6.1.1]
  ADCY8 (101121944): adenylate cyclase type 8 isoform X1 [K08048; EC 4.6.1.1]
  ADCY9 (101122401): adenylate cyclase type 9 [K08049; EC 4.6.1.1]
  SNAP23 (101117588): synaptosomal-associated protein 23 isoform X4 [K08508]
  VAMP8 (101102633): vesicle-associated membrane protein 8 [K08512]
  105603811: vesicle-associated membrane protein 8 [K08512]
  ADAMTS13 (101112214): A disintegrin and metalloproteinase with thrombospondin motifs 13 isoform X1 [K08627; EC 3.4.24.87]
  GUCY1A2 (101104339): guanylate cyclase soluble subunit alpha-2 [K12318; EC 4.6.1.2]
  GUCY1A1 (101110000): guanylate cyclase soluble subunit alpha-1 isoform X1 [K12318; EC 4.6.1.2]
  101106088: LOW QUALITY PROTEIN: guanylate cyclase soluble subunit beta-2-like [K12319; EC 4.6.1.2]
  GUCY1B1 (443165): guanylate cyclase soluble subunit beta-1 isoform X2 [K12319; EC 4.6.1.2]
  ARHGEF1 (101104265): rho guanine nucleotide exchange factor 1 isoform X4 [K12330]
  RASGRP2 (101104023): RAS guanyl-releasing protein 2 isoform X2 [K12361]
  MRCL3 (100270714): myosin regulatory light chain MRCL3 [K12757]
  101105123: myosin regulatory light chain 12B [K12757]
  101118735: myosin regulatory light polypeptide 9-like [K12757]
  NOS3 (443077): nitric oxide synthase 3 isoform X1 [K13242; EC 1.14.13.39]
  101102013: calcium release-activated calcium channel protein 1 [K16056]
  STIM1 (101116424): stromal interaction molecule 1 isoform X4 [K16059]
  PLA2G4A (101111472): cytosolic phospholipase A2 [K16342; EC 3.1.1.4]
  PLA2G4B (101115372): cytosolic phospholipase A2 beta isoform X1 [K16342; EC 3.1.1.4]
  PLA2G4E (101115878): cytosolic phospholipase A2 epsilon isoform X2 [K16342; EC 3.1.1.4]
  PLA2G4D (101116150): cytosolic phospholipase A2 delta isoform X1 [K16342; EC 3.1.1.4]
  PLA2G4F (101116403): cytosolic phospholipase A2 zeta isoform X1 [K16342; EC 3.1.1.4]
  FERMT3 (101115330): fermitin family homolog 3 [K17084]
  ROCK2 (101103800): rho-associated protein kinase 2 [K17388; EC 2.7.11.39]
  APBB1IP (101110258): amyloid beta A4 precursor protein-binding family B member 1-interacting protein [K17704]
  PRKCZ (101122295): protein kinase C zeta type isoform X1 [K18952; EC 2.7.11.13]
  PRKG2 (101113758): cGMP-dependent protein kinase 2 isoform X3 [K19477; EC 2.7.11.12]
  COL3A1 (100101231): collagen alpha-1(III) chain [K19720]
  PIK3CG (101102896): phosphatidylinositol 4,5-bisphosphate 3-kinase catalytic subunit gamma isoform isoform X1 [K21289; EC 2.7.1.153]
  PIK3R6 (101109720): phosphoinositide 3-kinase regulatory subunit 6 isoform X1 [K21290]
  PIK3R5 (101109983): phosphoinositide 3-kinase regulatory subunit 5 isoform X1 [K21290]
